Pathway: Pentose phosphate pathway - Bacillus weihaiensis
KEGG pathway bwh00030
Organism: Bacillus weihaiensis (Prokaryotes > Bacteria > Bacilli > Bacillus)
Genes are placed on KEGG's reference pathway by orthology. The organism may not use every step.
Class: Metabolism > Carbohydrate metabolism

The pentose phosphate pathway is a process of glucose turnover that produces NADPH as reducing equivalents and pentoses as essential parts of nucleotides. There are two different phases in the pathway. One is irreversible oxidative phase in which glucose-6P is converted to ribulose-5P by oxidative decarboxylation, and NADPH is generated. The other is reversible non-oxidative phase in which phosphorylated sugars are interconverted to generate xylulose-5P, ribulose-5P, and ribose-5P. Phosphoribosyl pyrophosphate (PRPP) formed from ribose-5P is an activated compound used in the biosynthesis of histidine and purine/pyrimidine nucleotides. This pathway map also shows the Entner-Doudoroff pathway where 6-P-gluconate is dehydrated and then cleaved into pyruvate and glyceraldehyde-3P.

[Pentose phosphate pathway, oxidative phase, glucose-6P => ribulose-5P (module M00006, complete in this genome)]
1. beta-D-Glucose 6-phosphate => D-Glucono-1,5-lactone 6-phosphate. beta-D-Glucose 6-phosphate + NADP+ <=> D-Glucono-1,5-lactone 6-phosphate + NADPH + H+ (R02736, EC 1.1.1.363, 1.1.1.49). Catalysed by glucose-6-phosphate 1-dehydrogenase: A9C19_06955. Alternatively: beta-D-Glucose 6-phosphate + NAD+ <=> D-Glucono-1,5-lactone 6-phosphate + NADH + H+ (R10907, EC 1.1.1.363). Catalysed by glucose-6-phosphate 1-dehydrogenase: A9C19_06955.
2. D-Glucono-1,5-lactone 6-phosphate => 6-Phospho-D-gluconate. D-Glucono-1,5-lactone 6-phosphate + H2O <=> 6-Phospho-D-gluconate (R02035, EC 3.1.1.31). Catalysed by 6-phosphogluconolactonase: A9C19_13570.
3. 6-Phospho-D-gluconate => D-Ribulose 5-phosphate. 6-Phospho-D-gluconate + NADP+ <=> D-Ribulose 5-phosphate + CO2 + NADPH + H+ (R01528, EC 1.1.1.44). Catalysed by 6-phosphogluconate dehydrogenase: A9C19_14295, A9C19_06950, A9C19_08885. Alternatively: 6-Phospho-D-gluconate + NAD+ <=> D-Ribulose 5-phosphate + CO2 + NADH + H+ (R10221, EC 1.1.1.343). Catalysed by 6-phosphogluconate dehydrogenase: A9C19_14295, A9C19_06950, A9C19_08885.

[Pentose phosphate pathway (Pentose phosphate cycle) (module M00004, partly present)]
1. beta-D-Glucose 6-phosphate => D-Glucono-1,5-lactone 6-phosphate. Reaction R02736 (A9C19_06955), as in step 1 of module M00006. Alternatively: Reaction R10907 (A9C19_06955), as in step 1 of module M00006.
2. D-Glucono-1,5-lactone 6-phosphate => 6-Phospho-D-gluconate. Reaction R02035 (A9C19_13570), as in step 2 of module M00006.
3. 6-Phospho-D-gluconate => D-Ribulose 5-phosphate. Reaction R01528 (A9C19_14295, A9C19_06950, A9C19_08885), as in step 3 of module M00006. Alternatively: Reaction R10221 (A9C19_14295, A9C19_06950, A9C19_08885), as in step 3 of module M00006.
4. D-Ribulose 5-phosphate <=> D-Xylulose 5-phosphate (R01529, EC 5.1.3.1). Catalysed by ribulose-phosphate 3-epimerase: A9C19_11330.
5. From the product of step 3: D-Ribulose 5-phosphate <=> D-Ribose 5-phosphate. D-Ribose 5-phosphate <=> D-Ribulose 5-phosphate (R01056, EC 5.3.1.6). Catalysed by ribose 5-phosphate isomerase B: A9C19_00670.
6. D-Ribose 5-phosphate + D-Xylulose 5-phosphate <=> Sedoheptulose 7-phosphate + D-Glyceraldehyde 3-phosphate. Sedoheptulose 7-phosphate + D-Glyceraldehyde 3-phosphate <=> D-Ribose 5-phosphate + D-Xylulose 5-phosphate (R01641, EC 2.2.1.1). Catalysed by transketolase: A9C19_02565.
7. Sedoheptulose 7-phosphate + D-Glyceraldehyde 3-phosphate <=> D-Erythrose 4-phosphate + D-Fructose 6-phosphate. Reaction R08575. No gene is listed for this step.
8. D-Erythrose 4-phosphate + D-Xylulose 5-phosphate <=> D-Fructose 6-phosphate + D-Glyceraldehyde 3-phosphate. D-Fructose 6-phosphate + D-Glyceraldehyde 3-phosphate <=> D-Erythrose 4-phosphate + D-Xylulose 5-phosphate (R01067, EC 2.2.1.1). Catalysed by transketolase: A9C19_02565.
9. D-Fructose 6-phosphate <=> alpha-D-Glucose 6-phosphate. alpha-D-Glucose 6-phosphate <=> D-Fructose 6-phosphate (R13199, EC 5.3.1.9). Catalysed by glucose-6-phosphate isomerase: A9C19_03420.
10. alpha-D-Glucose 6-phosphate <=> beta-D-Glucose 6-phosphate (R02739, EC 5.3.1.9). Catalysed by glucose-6-phosphate isomerase: A9C19_03420.

[Formaldehyde assimilation, ribulose monophosphate pathway (module M00345, partly present)]
1. D-Ribulose 5-phosphate + Formaldehyde <=> D-arabino-Hex-3-ulose 6-phosphate. Reaction R05338. No gene is listed for this step.
2. D-arabino-Hex-3-ulose 6-phosphate <=> D-Fructose 6-phosphate. Reaction R05339. No gene is listed for this step.
3. D-Fructose 6-phosphate => D-Fructose 1,6-bisphosphate. ATP + D-Fructose 6-phosphate <=> ADP + D-Fructose 1,6-bisphosphate (R00756, EC 2.7.1.11). Catalysed by 6-phosphofructokinase 1: A9C19_02560, A9C19_04745, A9C19_12605.
4. D-Fructose 1,6-bisphosphate <=> D-Glyceraldehyde 3-phosphate. D-Fructose 1,6-bisphosphate <=> Glycerone phosphate + D-Glyceraldehyde 3-phosphate (R01068, EC 4.1.2.13). Catalysed by fructose-bisphosphate aldolase, class II: A9C19_00550; fructose-bisphosphate aldolase / 2-amino-3,7-dideoxy-D-threo-hept-6-ulosonate synthase: A9C19_08410.

[Further reactions]
* 2-Dehydro-3-deoxy-6-phospho-D-gluconate <=> D-Glyceraldehyde 3-phosphate + Pyruvate (R05605, EC 4.1.2.14). Catalysed by 2-dehydro-3-deoxyphosphogluconate aldolase / (4S)-4-hydroxy-2-oxoglutarate aldolase: A9C19_02370.
* D-Ribose 5-phosphate <=> 5-Phospho-alpha-D-ribose 1-diphosphate. ATP + D-Ribose 5-phosphate <=> AMP + 5-Phospho-alpha-D-ribose 1-diphosphate (R01049, EC 2.7.6.1). Catalysed by ribose-phosphate pyrophosphokinase: A9C19_19655.
* 2-Dehydro-3-deoxy-D-gluconate => 2-Dehydro-3-deoxy-6-phospho-D-gluconate. ATP + 2-Dehydro-3-deoxy-D-gluconate <=> ADP + 2-Dehydro-3-deoxy-6-phospho-D-gluconate (R01541, EC 2.7.1.45). Catalysed by 2-dehydro-3-deoxygluconokinase: A9C19_02365.
* D-Fructose 1,6-bisphosphate => D-Fructose 6-phosphate. D-Fructose 1,6-bisphosphate + H2O <=> D-Fructose 6-phosphate + Orthophosphate (R00762, EC 3.1.3.11). Catalysed by fructose-1,6-bisphosphatase II: A9C19_03625.
* alpha-D-Glucose 6-phosphate <=> beta-D-Fructose 6-phosphate (R02740, EC 5.3.1.9). Catalysed by glucose-6-phosphate isomerase: A9C19_03420.
* D-Gluconic acid => 6-Phospho-D-gluconate. ATP + D-Gluconic acid <=> ADP + 6-Phospho-D-gluconate (R01737, EC 2.7.1.12). Catalysed by gluconokinase: A9C19_14265, A9C19_08895.
* D-Ribose <=> D-Ribose 5-phosphate. ATP + D-Ribose <=> ADP + D-Ribose 5-phosphate (R01051, EC 2.7.1.15). Catalysed by ribokinase: A9C19_01835.
* alpha-D-Ribose 1-phosphate <=> D-Ribose 5-phosphate (R01057, EC 5.4.2.2, 5.4.2.7). Catalysed by phosphoglucomutase: A9C19_16160; phosphopentomutase: A9C19_07100.
* 2-Deoxy-D-ribose 1-phosphate <=> 2-Deoxy-D-ribose 5-phosphate (R02749, EC 5.4.2.7). Catalysed by phosphopentomutase: A9C19_07100.
* 2-Deoxy-D-ribose 5-phosphate <=> D-Glyceraldehyde 3-phosphate. 2-Deoxy-D-ribose 5-phosphate <=> D-Glyceraldehyde 3-phosphate + Acetaldehyde (R01066, EC 4.1.2.4). Catalysed by deoxyribose-phosphate aldolase: A9C19_05990.
* Deoxyribose <=> 2-Deoxy-D-ribose 5-phosphate. 2-Deoxy-D-ribose 5-phosphate + ADP <=> Deoxyribose + ATP (R02750, EC 2.7.1.15). Catalysed by ribokinase: A9C19_01835.

[Compounds on the reference map, across all species]
Pyruvate; D-Glucose; D-Fructose 6-phosphate; D-Ribose 5-phosphate; D-Glyceraldehyde 3-phosphate; 5-Phospho-alpha-D-ribose 1-diphosphate; D-Ribose; 3-Phospho-D-glycerate; D-Glucono-1,5-lactone; D-Ribulose 5-phosphate; 2-Dehydro-3-deoxy-D-gluconate; beta-D-Glucose; D-Xylulose 5-phosphate; D-Gluconic acid; D-Glycerate; D-Erythrose 4-phosphate; 6-Phospho-D-gluconate; D-Fructose 1,6-bisphosphate; D-Glyceraldehyde; alpha-D-Ribose 1-phosphate; 2-Phospho-D-glycerate; alpha-D-Glucose 6-phosphate; 2-Deoxy-D-ribose 1-phosphate; 2-Deoxy-D-ribose 5-phosphate; D-Ribose 1,5-bisphosphate; beta-D-Glucose 6-phosphate; D-Ribulose 1,5-bisphosphate; 6-Phospho-2-dehydro-D-gluconate; D-Glucono-1,5-lactone 6-phosphate; Deoxyribose; Sedoheptulose; 2-Amino-2-deoxy-D-gluconate; 2-Dehydro-3-deoxy-6-phospho-D-gluconate; Sedoheptulose 7-phosphate; D-arabino-Hex-3-ulose 6-phosphate; 2-Keto-D-gluconic acid; D-Glucosaminate-6-phosphate

[Modules complete in this genome]
* PRPP biosynthesis, ribose-5P => PRPP (M00005)
* Pentose phosphate pathway, oxidative phase, glucose-6P => ribulose-5P (M00006)

[Related pathways]
* Glycolysis / Gluconeogenesis; Pentose and glucuronate interconversions; Galactose metabolism; Purine metabolism; Pyrimidine metabolism; Histidine metabolism; Glyoxylate and dicarboxylate metabolism; Vitamin B6 metabolism
